Organism: Pan paniscus
Source: Rat Genome Database Pathway Ontology annotations
Evidence codes: ISO sequence orthology

Genes annotated directly: ISO from SMPDB (14):
- AGL (amylo-alpha-1,6-glucosidase and 4-alpha-glucanotransferase)
- GBE1 (1,4-alpha-glucan branching enzyme 1)
- GCK (glucokinase)
- GPI (glucose-6-phosphate isomerase)
- GUSB (glucuronidase beta)
- GYS2 (glycogen synthase 2)
- HK2 (hexokinase 2)
- MGAM (maltase-glucoamylase)
- PGM1 (phosphoglucomutase 1)
- PGM2L1 (phosphoglucomutase 2 like 1)
- PYGL (glycogen phosphorylase L)
- SI (sucrase-isomaltase)
- UGDH (UDP-glucose 6-dehydrogenase)
- UGP2 (UDP-glucose pyrophosphorylase 2)

Pathway: glycogen storage disease type VI pathway
A type of glycogen storage disease pathway involving the liver phosphorylase.
Identifier: PW:0001996
Synonyms: glycogen storage disease pathway, type VI; hepatic glycogen phosphorylase deficiency pathway; hepatophosphorylase deficiency glycogenosis pathway
Parent terms: is a glycogen storage disease pathway
